# Lipid metabolism > lipid degradation > fatty acid degradation > alternative beta-oxidation

Organism: Triticum dicoccoides
Source: MapMan bin assignment (PLAZA 5.0)

Lipid metabolism > lipid degradation > fatty acid degradation > alternative beta-oxidation > monofunctional enoyl-CoA hydratase (2):
- TRIDC5AG050060
- TRIDC5BG053750

Lipid metabolism > lipid degradation > fatty acid degradation > alternative beta-oxidation > monofunctionial hydroxyacyl-CoA dehydrogenase (2):
TRIDC2BG016100, TRIDC2AG013090

Identifier: 5.7.3.3
Parent bin: Lipid metabolism > lipid degradation > fatty acid degradation
Child terms with annotated genes: Lipid metabolism > lipid degradation > fatty acid degradation > alternative beta-oxidation > monofunctional enoyl-CoA hydratase (2); Lipid metabolism > lipid degradation > fatty acid degradation > alternative beta-oxidation > monofunctionial hydroxyacyl-CoA dehydrogenase (2)
